AMP biosynthesis via salvage pathway in Pseudomonas pohangensis

Class: Purine metabolism. Proteins placed by automatic annotation (unreviewed entries).

Sub-pathway: AMP from ADP
Step 1 of 1: adenylate kinase (EC 2.7.4.3). Genes: adk (SAMN05216296_2543, A0A1H2GUK8)
  AMP + ATP = 2 ADP [RHEA:12973]

Sub-pathway: AMP from adenine
Step 1 of 1: adenine phosphoribosyltransferase (EC 2.4.2.7). Genes: apt (SAMN05216296_1624, A0A1H2FJI1)
  AMP + diphosphate = 5-phospho-alpha-D-ribose 1-diphosphate + adenine [RHEA:16609]
